Organism: Sphingomonas rubra. Proteins placed by automatic annotation (unreviewed entries).

Sub-pathway: protoheme from protoporphyrin-IX
Step 1 of 1: protoporphyrin ferrochelatase (EC 4.98.1.1); coproporphyrin ferrochelatase (EC 4.99.1.9). Genes: hemH (SAMN04488241_105144, A0A1I5SCR3)
  heme b + 2 H(+) = protoporphyrin IX + Fe(2+) [RHEA:22584]
  Fe-coproporphyrin III + 2 H(+) = coproporphyrin III + Fe(2+) [RHEA:49572]

Pathway: protoheme biosynthesis (porphyrin-containing compound metabolism) in Sphingomonas rubra.
